Glycolysis in Acidisarcina polymorpha

Class: Carbohydrate degradation. Proteins placed by automatic annotation (unreviewed entries).

Sub-pathway: D-glyceraldehyde 3-phosphate and glycerone phosphate from D-glucose
Step 2 of 4: glucose-6-phosphate isomerase (EC 5.3.1.9). Genes: pgi (ACPOL_6081, A0A2Z5G9T4)
  alpha-D-glucose 6-phosphate = beta-D-fructose 6-phosphate [RHEA:11816]
Step 3 of 4: diphosphate--fructose-6-phosphate 1-phosphotransferase (EC 2.7.1.90). Genes: pfp (ACPOL_5611, A0A2Z5G7A0)
  beta-D-fructose 6-phosphate + diphosphate = beta-D-fructose 1,6-bisphosphate + phosphate + H(+) [RHEA:13613]

Sub-pathway: D-glyceraldehyde 3-phosphate from glycerone phosphate
Step 1 of 1: triose-phosphate isomerase (EC 5.3.1.1). Genes: tpiA (ACPOL_0020, A0A2Z5FSF7)
  D-glyceraldehyde 3-phosphate = dihydroxyacetone phosphate [RHEA:18585]

Sub-pathway: pyruvate from D-glyceraldehyde 3-phosphate
Step 2 of 5: phosphoglycerate kinase (EC 2.7.2.3). Genes: pgk (ACPOL_0015, A0A2Z5FRU2)
  (2R)-3-phosphoglycerate + ATP = (2R)-3-phospho-glyceroyl phosphate + ADP [RHEA:14801]
Step 3 of 5: phosphoglycerate mutase (2,3-diphosphoglycerate-dependent) (EC 5.4.2.11); phosphoglycerate mutase (2,3-diphosphoglycerate-independent) (EC 5.4.2.12). Genes: gpmI (ACPOL_0167, A0A2Z5FS29)
  (2R)-2-phosphoglycerate = (2R)-3-phosphoglycerate [RHEA:15901]
Step 4 of 5: phosphopyruvate hydratase (EC 4.2.1.11). Genes: eno (ACPOL_0165, A0A2Z5FS36)
  (2R)-2-phosphoglycerate = phosphoenolpyruvate + H2O [RHEA:10164]
Step 5 of 5: pyruvate kinase (EC 2.7.1.40). Genes: ACPOL_4449 (A0A2Z5G3M7)
  pyruvate + ATP = phosphoenolpyruvate + ADP + H(+) [RHEA:18157]
